MapMan bin: Nutrient uptake > metal homeostasis > iron > chelation-based strategy uptake
Species: Vaccinium macrocarpon
Database: MapMan bin assignment (PLAZA 5.0)
Identifier: 25.4.2.2
Parent bin: Nutrient uptake > metal homeostasis > iron
Child terms with annotated genes: Nutrient uptake > metal homeostasis > iron > chelation-based strategy uptake > phytosiderophore biosynthesis (1); Nutrient uptake > metal homeostasis > iron > chelation-based strategy uptake > ferric cation-chelator transporter (YSL) (6); Nutrient uptake > metal homeostasis > iron > chelation-based strategy uptake > iron-mobilizing coumarin biosynthesis (3)

Nutrient uptake > metal homeostasis > iron > chelation-based strategy uptake > phytosiderophore biosynthesis (1):
- vmacro01563

Nutrient uptake > metal homeostasis > iron > chelation-based strategy uptake > ferric cation-chelator transporter (YSL) (6):
- vmacro08594
- vmacro20430
- vmacro11505
- vmacro05973
- vmacro20431
- vmacro06419

Nutrient uptake > metal homeostasis > iron > chelation-based strategy uptake > iron-mobilizing coumarin biosynthesis (3):
vmacro04229, vmacro09779, vmacro13573
